Organism: Vaccinium macrocarpon
Source: MapMan bin assignment (PLAZA 5.0)

Genes assigned to this bin (2):
- vmacro01914
- vmacro04617

MapMan bin: Phytohormone action > signalling peptides > NCRP (non-cysteine-rich-peptide) category > PIP/PIPL-peptide activity > PIP/PIPL peptide receptor (RLK7)
Identifier: 11.10.1.1.2
Parent bin: Phytohormone action > signalling peptides > NCRP (non-cysteine-rich-peptide) category > PIP/PIPL-peptide activity
